Protein lipoylation via exogenous pathway in Desulfobulbus oralis

Class: Protein modification. Proteins placed by automatic annotation (unreviewed entries).

Sub-pathway: protein N(6)-(lipoyl)lysine from lipoate
Step 1 of 2: lipoate--protein ligase (EC 6.3.1.20). Genes: CAY53_01570 (A0A2L1GKZ1)
  L-lysyl-[lipoyl-carrier protein] + (R)-lipoate + ATP = N(6)-[(R)-lipoyl]-L-lysyl-[lipoyl-carrier protein] + AMP + diphosphate + H(+) [RHEA:49288]
